EMBL GEMs Afipia clevelandensis ATCC 49720: Methylglyoxal Metabolism
Organism: Afipia clevelandensis ATCC 49720
6 reactions and 7 genes.
The model file names no subsystems; reactions are grouped by the subsystem or pathway that their identifiers have in BiGG, VMH, KEGG or MetaCyc, so a group may be only a fragment of its pathway.

1. Methylglyoxal synthase, EC 4.2.3.3
   Dihydroxyacetone phosphate -> Methylglyoxal + Phosphate  (cytosol)
   Genes: none (spontaneous)

2. Aldose reductase (methylglyoxal), EC 1.1.1.-
   H+ + Methylglyoxal + NADPH -> Acetol + NADP+  (cytosol)
   Genes: WP_002711042.1 or WP_002712204.1 or WP_002713176.1

3. D-Lactaldehyde:NAD+ 1-oxidoreductase, EC 1.1.1.79
   H+ + Methylglyoxal + NADH -> D-Lactaldehyde + NAD+  (cytosol)
   Genes: WP_002710890.1

4. Lacaldehyde reductase (R-propane-1,2-diol forming), EC 1.1.1.77
   H+ + D-Lactaldehyde + NADH <-> (R)-Propane-1,2-diol + NAD+  (cytosol)

5. Lactoylglutathione lyase, EC 4.4.1.5
   Reduced glutathione + Methylglyoxal -> (R)-S-Lactoylglutathione  (cytosol)
   Genes: WP_002711894.1

6. Hydroxyacylglutathione hydrolase, EC 3.1.2.6
   H2O + (R)-S-Lactoylglutathione -> Reduced glutathione + H+ + D-Lactate  (cytosol)
   Genes: WP_002712927.1 or WP_002714586.1

Genes: WP_002711042.1, WP_002712204.1, WP_002713176.1, WP_002712927.1, WP_002714586.1, WP_002710890.1, WP_002711894.1